G2/M Checkpoints

Organism: Gallus gallus
Source: Reactome R-GGA-69481

Inferred computationally, by protein orthology, from the curated human pathway; names of forms and residue numbers follow that pathway's proteins.

Parent pathway: Cell Cycle Checkpoints
Contains the pathways:
- G2/M DNA damage checkpoint
- Activation of ATR in response to replication stress

Genes (sub-pathways included) (64): A0A8V0X4Y2, ATM, ATR, ATRIP, BABAM1, BARD1, BRCA1, BRCC3, BRE, CC2D1B, CDC25A, CDC45, CDC6, CDC7, CDK2, CHEK1, CHEK2, CLSPN, DBF4, FAM175A, H2AX, H2B-I, H2B-V, H2B-VII, H2B-VIII, H2BK1, H4-I, HERC2, HIST1H2B5L, HUS1, MCM10, MCM2, MCM3, MCM4, MCM6, MCM8, MRE11, NBN, ORC2, ORC3, ORC4, ORC5, ORC6, PIAS4, RAD1, RAD17, RAD50, RAD9B, RCJMB04_10d20, RFC2, RFC3, RFC4, RFC5, RNF168, RNF8, RPA1, RPA2, RPA3, TP53BP1, UBE2N, UBE2V2, UIMC1, WHSC1, rad9